Clusters of the STRING functional association network
Organism: Papaver somniferum

Mixed, incl. Enolase C-terminal domain-like, and Tryptophan synthase alpha chain: C5167_005681, C5167_006779, C5167_005723, C5167_023309, C5167_003691
Chorismate metabolic process: C5167_036943, C5167_036514, C5167_037873, C5167_041046, C5167_017659, C5167_017533, C5167_014322, C5167_014143, C5167_015641, C5167_006294, C5167_022670, C5167_008442, C5167_008127, C5167_010407, C5167_034764, C5167_034984, C5167_048782, C5167_050609, C5167_043093, C5167_003623, C5167_042697, C5167_045105, C5167_046557
Chorismate metabolic process: C5167_036943, C5167_036514, C5167_017659, C5167_014322, C5167_014143, C5167_015641, C5167_006294, C5167_022670, C5167_008442, C5167_034764, C5167_034984, C5167_048782, C5167_043093, C5167_003623, C5167_042697, C5167_045105, C5167_046557
Chorismate metabolic process: C5167_036514, C5167_017659, C5167_014322, C5167_014143, C5167_015641, C5167_022670, C5167_034764, C5167_048782, C5167_003623, C5167_045105, C5167_046557
Shikimate dehydrogenase, and Shikimate kinase/Threonine synthase-like 1: C5167_036514, C5167_014143, C5167_015641, C5167_034764, C5167_048782
DAHP synthetase, class II, and 3-dehydroquinate synthase AroB: C5167_037873, C5167_041046, C5167_017533, C5167_008127, C5167_010407
Phenylalanine, tyrosine and tryptophan biosynthesis, and Alanine metabolism: TyDC, C5167_037473, C5167_036739, C5167_018202, C5167_018757, C5167_019330, C5167_019655, C5167_020103, C5167_021363, C5167_020771, C5167_021362, C5167_012797, C5167_013373, C5167_015012, C5167_005855, C5167_006270, C5167_023674, C5167_024264, C5167_009002, C5167_011378, C5167_032107, C5167_032062, C5167_033901, C5167_033638, C5167_035401, C5167_048311, C5167_049703, C5167_001096, C5167_000747, C5167_000946, C5167_000945, C5167_001063, C5167_000947, C5167_002346, C5167_002349, C5167_003080, C5167_043191, C5167_042954, C5167_043756, C5167_043454, C5167_045264, C5167_045106, C5167_047602, C5167_010056
Mixed, incl. Aromatic amino acid family biosynthetic process, prephenate pathway, and Aspartate/other aminotransferase: TyDC, C5167_037473, C5167_020771, C5167_021362, C5167_012797, C5167_015012, C5167_005855, C5167_023674, C5167_024264, C5167_011378, C5167_032107, C5167_032062, C5167_033638, C5167_035401, C5167_048311, C5167_049703, C5167_001096, C5167_000747, C5167_000946, C5167_000945, C5167_001063, C5167_000947, C5167_002346, C5167_003080, C5167_043191, C5167_042954, C5167_043756, C5167_043454, C5167_045264, C5167_045106, C5167_047602, C5167_010056
Aromatic amino acid family biosynthetic process, prephenate pathway, and Histidinol-phosphate transaminase activity: TyDC, C5167_020771, C5167_021362, C5167_005855, C5167_024264, C5167_032062, C5167_033638, C5167_035401, C5167_001096, C5167_000747, C5167_000946, C5167_000945, C5167_001063, C5167_000947, C5167_002346, C5167_003080, C5167_043191, C5167_042954, C5167_045264, C5167_045106, C5167_047602
Aromatic amino acid family biosynthetic process, prephenate pathway, and Histidinol-phosphate transaminase activity: C5167_020771, C5167_005855, C5167_024264, C5167_032062, C5167_035401, C5167_000747, C5167_000946, C5167_001063, C5167_002346, C5167_003080, C5167_042954, C5167_045264
Mixed, incl. Histidinol-phosphate transaminase activity, and Chorismate synthase: C5167_020771, C5167_024264, C5167_032062, C5167_001063, C5167_003080, C5167_045264
Mixed, incl. Phenylpropanoid metabolism, and Tyrosine/nicotianamine aminotransferase: TyDC, C5167_021362, C5167_033638, C5167_001096, C5167_000947, C5167_043191, C5167_045106
Aspartate/other aminotransferase, and Alanine metabolism: C5167_037473, C5167_023674, C5167_032107, C5167_049703, C5167_043756
Tyrosine/nicotianamine aminotransferase, and Hydroxyphenylpyruvate reductase activity: C5167_018202, C5167_018757, C5167_019330, C5167_019655, C5167_020103, C5167_021363, C5167_013373, C5167_009002, C5167_033901, C5167_002349
Tyrosine/nicotianamine aminotransferase, and Hydroxyphenylpyruvate reductase activity: C5167_019655, C5167_020103, C5167_021363, C5167_009002, C5167_033901
Tyrosine/nicotianamine aminotransferase, and Hydroxyphenylpyruvate reductase activity: C5167_018202, C5167_018757, C5167_019330, C5167_013373, C5167_002349
Mixed, incl. Lysine biosynthesis, and Arginine biosynthetic process: C5167_036830, C5167_037356, C5167_036638, C5167_037008, C5167_038323, C5167_039917, C5167_020440, C5167_020454, C5167_013494, C5167_013040, C5167_014508, C5167_014683, C5167_004452, C5167_004975, C5167_004499, C5167_006979, C5167_022084, C5167_023193, C5167_024865, C5167_024457, C5167_024117, C5167_008764, C5167_008344, C5167_008105, C5167_008504, C5167_008717, C5167_009987, C5167_011131, C5167_011092, C5167_032133, C5167_032791, C5167_032431, C5167_032300, C5167_032909, C5167_033478, C5167_034933, C5167_000704, C5167_000841, C5167_002912, C5167_002658, C5167_003896, C5167_043557, C5167_046239, C5167_046989, C5167_046773
Mixed, incl. Lysine biosynthesis, and Arginine biosynthetic process: C5167_036830, C5167_037356, C5167_036638, C5167_037008, C5167_038323, C5167_039917, C5167_020440, C5167_020454, C5167_013494, C5167_013040, C5167_014508, C5167_014683, C5167_004975, C5167_004499, C5167_006979, C5167_022084, C5167_024865, C5167_024457, C5167_024117, C5167_008764, C5167_008344, C5167_008105, C5167_008504, C5167_009987, C5167_011131, C5167_011092, C5167_032133, C5167_032791, C5167_032431, C5167_032300, C5167_032909, C5167_033478, C5167_000704, C5167_000841, C5167_002912, C5167_002658, C5167_003896, C5167_046239, C5167_046989, C5167_046773
Mixed, incl. Amino acid kinase activity, and Arginine biosynthetic process: C5167_037356, C5167_036638, C5167_037008, C5167_038323, C5167_039917, C5167_020440, C5167_020454, C5167_013494, C5167_013040, C5167_014508, C5167_014683, C5167_004975, C5167_004499, C5167_006979, C5167_022084, C5167_024865, C5167_024457, C5167_024117, C5167_008764, C5167_008105, C5167_008504, C5167_009987, C5167_011131, C5167_032133, C5167_032791, C5167_032431, C5167_032300, C5167_033478, C5167_000704, C5167_000841, C5167_002658, C5167_046989
Arginine biosynthetic process, and L-proline biosynthetic process: C5167_037356, C5167_037008, C5167_020440, C5167_020454, C5167_013040, C5167_014508, C5167_004975, C5167_004499, C5167_024117, C5167_008764, C5167_008504, C5167_009987, C5167_011131, C5167_032133, C5167_032791, C5167_032431, C5167_032300, C5167_033478, C5167_000704, C5167_000841, C5167_002658, C5167_046989
Urea cycle, and GPR domain: C5167_037356, C5167_020440, C5167_020454, C5167_014508, C5167_004975, C5167_004499, C5167_008764, C5167_009987, C5167_032133, C5167_032791, C5167_032300, C5167_033478, C5167_000704, C5167_000841, C5167_002658, C5167_046989
Urea cycle: C5167_037356, C5167_020440, C5167_020454, C5167_032133, C5167_032300
GPR domain: C5167_008764, C5167_000704, C5167_000841, C5167_002658, C5167_046989
N-acyl-L-amino-acid amidohydrolase, and Acetylornithine/Succinylornithine transaminase family: C5167_037008, C5167_013040, C5167_024117, C5167_011131, C5167_032431
Threonine biosynthetic process: C5167_036638, C5167_038323, C5167_039917, C5167_013494, C5167_014683, C5167_006979, C5167_022084, C5167_024865, C5167_024457, C5167_008105
Aspartate kinase, and Aspartate-semialdehyde dehydrogenase activity: C5167_039917, C5167_013494, C5167_014683, C5167_006979, C5167_024457
LL-diaminopimelate aminotransferase/aminotransferase ALD1, and Diaminopimelate epimerase: C5167_036830, C5167_008344, C5167_032909, C5167_002912, C5167_003896, C5167_046239, C5167_046773
Valine, leucine and isoleucine biosynthesis, and Pantothenate biosynthesis: C5167_037418, C5167_036450, C5167_038632, C5167_040711, C5167_017820, C5167_019693, C5167_012523, C5167_013470, C5167_015309, C5167_005639, C5167_006641, C5167_022438, C5167_022952, C5167_023314, C5167_024074, C5167_025266, C5167_009934, C5167_031960, C5167_032149, C5167_011687, C5167_034261, C5167_033753, C5167_035386, C5167_049755, C5167_000775, C5167_003875, C5167_002089, C5167_044268, C5167_043883, C5167_044054
Valine, leucine and isoleucine biosynthesis, and Pantothenate biosynthesis: C5167_037418, C5167_036450, C5167_038632, C5167_040711, C5167_017820, C5167_019693, C5167_013470, C5167_015309, C5167_005639, C5167_006641, C5167_022438, C5167_022952, C5167_024074, C5167_025266, C5167_009934, C5167_031960, C5167_011687, C5167_034261, C5167_033753, C5167_035386, C5167_049755, C5167_000775, C5167_003875, C5167_002089, C5167_044054
C5-Branched dibasic acid metabolism, and Threonine dehydratase, biosynthetic: C5167_036450, C5167_038632, C5167_040711, C5167_019693, C5167_005639, C5167_006641, C5167_022438, C5167_022952, C5167_011687, C5167_033753, C5167_035386, C5167_000775, C5167_003875, C5167_002089, C5167_044054
C5-Branched dibasic acid metabolism, and Threonine dehydratase, biosynthetic: C5167_036450, C5167_040711, C5167_006641, C5167_022438, C5167_022952, C5167_033753, C5167_000775, C5167_003875
Dihydroxy-acid dehydratase, and L-valine transaminase activity: C5167_013470, C5167_024074, C5167_025266, C5167_009934, C5167_031960
Histidine metabolic process, and Inositol monophosphate phosphatase activity: C5167_038320, C5167_038355, C5167_040035, C5167_040027, C5167_040051, C5167_040089, C5167_041313, C5167_041312, C5167_040026, C5167_041299, C5167_020410, C5167_020668, C5167_013859, C5167_006821, C5167_005758, C5167_022225, C5167_023162, C5167_024828, C5167_008756, C5167_031469, C5167_034924, C5167_000812, C5167_002624, C5167_003794, C5167_043996, C5167_045172, C5167_047050
Histidine metabolic process: C5167_038355, C5167_040035, C5167_040027, C5167_040051, C5167_041313, C5167_041312, C5167_040026, C5167_041299, C5167_020410, C5167_020668, C5167_006821, C5167_005758, C5167_022225, C5167_023162, C5167_024828, C5167_008756, C5167_034924, C5167_000812, C5167_002624, C5167_003794, C5167_043996, C5167_047050
Histidine metabolic process: C5167_038355, C5167_040035, C5167_040027, C5167_040051, C5167_041313, C5167_041312, C5167_040026, C5167_041299, C5167_020668, C5167_006821, C5167_022225, C5167_023162, C5167_008756, C5167_034924, C5167_000812, C5167_043996, C5167_047050
Histidine metabolic process: C5167_038355, C5167_041312, C5167_040026, C5167_041299, C5167_020668, C5167_006821, C5167_022225, C5167_023162, C5167_008756, C5167_000812, C5167_043996
Histidine biosynthesis protein, and HisG, C-terminal domain: C5167_038355, C5167_041299, C5167_022225, C5167_000812, C5167_043996
Histidine biosynthesis, and HisG, C-terminal domain: C5167_041312, C5167_020668, C5167_006821, C5167_023162, C5167_008756
Methionine metabolic process, and S-adenosylmethionine metabolic process: C5167_037781, C5167_038092, C5167_040695, C5167_039485, C5167_017178, C5167_017345, C5167_018776, C5167_020729, C5167_011851, C5167_020885, C5167_013087, C5167_013997, C5167_013074, C5167_013443, C5167_014613, C5167_006004, C5167_022512, C5167_024037, C5167_023885, C5167_023914, C5167_024431, C5167_009048, C5167_010342, C5167_010655, C5167_031513, C5167_031512, C5167_032782, C5167_031854, C5167_034132, C5167_034469, C5167_035561, C5167_034748, C5167_035520, C5167_048150, C5167_049047, C5167_049048, C5167_050080, C5167_051076, C5167_051177, C5167_001278, C5167_001466, C5167_001276, C5167_001993, C5167_001963, C5167_003175, C5167_042580, C5167_043429, C5167_042620, C5167_044130, C5167_043390, C5167_043954, C5167_045680, C5167_045666, C5167_045089, C5167_045714, C5167_046286, C5167_047610
Methionine metabolic process, and S-adenosylmethionine metabolic process: C5167_040695, C5167_017178, C5167_017345, C5167_018776, C5167_020729, C5167_011851, C5167_020885, C5167_013997, C5167_013074, C5167_013443, C5167_014613, C5167_006004, C5167_022512, C5167_024037, C5167_023885, C5167_023914, C5167_024431, C5167_031513, C5167_031512, C5167_032782, C5167_031854, C5167_034132, C5167_034469, C5167_035561, C5167_034748, C5167_035520, C5167_048150, C5167_049047, C5167_050080, C5167_051076, C5167_001278, C5167_001466, C5167_001276, C5167_001993, C5167_001963, C5167_003175, C5167_042580, C5167_043429, C5167_042620, C5167_044130, C5167_043390, C5167_045680, C5167_045666, C5167_045714, C5167_046286, C5167_047610
